MapMan bin: RNA processing > pre-mRNA splicing > U2-type-intron-specific major spliceosome > U4/U6 U5 small nuclear ribonucleoprotein particle (snRNP) > protein factor (USP39)
Species: Coffea canephora
Database: MapMan bin assignment (PLAZA 5.0)
Identifier: 16.2.1.5.4
Parent bin: RNA processing > pre-mRNA splicing > U2-type-intron-specific major spliceosome > U4/U6 U5 small nuclear ribonucleoprotein particle (snRNP)

Genes assigned to this bin (1):
- Cc09_g00870
